A KEGG organism pathway
Organism: Winogradskyella sp. PG-2 (Prokaryotes > Bacteria > Bacteroidota > Winogradskyella)
Derived from the reference map by orthology, which does not show that the pathway is active here.

Reaction sequence 1:
1. 5-Phospho-alpha-D-ribose 1-diphosphate + L-Glutamine => 5-Phosphoribosylamine. 5-Phosphoribosylamine + Diphosphate + L-Glutamate <=> L-Glutamine + 5-Phospho-alpha-D-ribose 1-diphosphate + H2O (R01072, EC 2.4.2.14). Catalysed by amidophosphoribosyltransferase: WPG_1215.
2. 5-Phosphoribosylamine => 5'-Phosphoribosylglycinamide. ATP + 5-Phosphoribosylamine + Glycine <=> ADP + Orthophosphate + 5'-Phosphoribosylglycinamide (R04144, EC 6.3.4.13). Catalysed by phosphoribosylamine---glycine ligase: WPG_1359.
3. 5'-Phosphoribosylglycinamide => 5'-Phosphoribosyl-N-formylglycinamide. 10-Formyltetrahydrofolate + 5'-Phosphoribosylglycinamide <=> Tetrahydrofolate + 5'-Phosphoribosyl-N-formylglycinamide (R04325, EC 2.1.2.2). Catalysed by phosphoribosylglycinamide formyltransferase 1: WPG_1212.
4. 5'-Phosphoribosyl-N-formylglycinamide => 2-(Formamido)-N1-(5'-phosphoribosyl)acetamidine. ATP + 5'-Phosphoribosyl-N-formylglycinamide + L-Glutamine + H2O <=> ADP + Orthophosphate + 2-(Formamido)-N1-(5'-phosphoribosyl)acetamidine + L-Glutamate (R04463, EC 6.3.5.3). Catalysed by phosphoribosylformylglycinamidine synthase: WPG_2563.
5. 2-(Formamido)-N1-(5'-phosphoribosyl)acetamidine => Aminoimidazole ribotide. ATP + 2-(Formamido)-N1-(5'-phosphoribosyl)acetamidine <=> ADP + Orthophosphate + Aminoimidazole ribotide (R04208, EC 6.3.3.1). Catalysed by phosphoribosylformylglycinamidine cyclo-ligase: WPG_0367.
6. Aminoimidazole ribotide => 5-Carboxyamino-1-(5-phospho-D-ribosyl)imidazole. ATP + Aminoimidazole ribotide + HCO3- <=> ADP + Orthophosphate + 5-Carboxyamino-1-(5-phospho-D-ribosyl)imidazole (R07404, EC 6.3.4.18). Catalysed by 5-(carboxyamino)imidazole ribonucleotide synthase: WPG_0582.
7. 5-Carboxyamino-1-(5-phospho-D-ribosyl)imidazole <=> 1-(5-Phospho-D-ribosyl)-5-amino-4-imidazolecarboxylate (R07405, EC 5.4.99.18). Catalysed by 5-(carboxyamino)imidazole ribonucleotide mutase: WPG_0583.
8. 1-(5-Phospho-D-ribosyl)-5-amino-4-imidazolecarboxylate <=> 1-(5'-Phosphoribosyl)-5-amino-4-(N-succinocarboxamide)-imidazole. ATP + 1-(5-Phospho-D-ribosyl)-5-amino-4-imidazolecarboxylate + L-Aspartate <=> ADP + Orthophosphate + 1-(5'-Phosphoribosyl)-5-amino-4-(N-succinocarboxamide)-imidazole (R04591, EC 6.3.2.6). Catalysed by phosphoribosylaminoimidazole-succinocarboxamide synthase: WPG_2860.
9. 1-(5'-Phosphoribosyl)-5-amino-4-(N-succinocarboxamide)-imidazole <=> 1-(5'-Phosphoribosyl)-5-amino-4-imidazolecarboxamide. 1-(5'-Phosphoribosyl)-5-amino-4-(N-succinocarboxamide)-imidazole <=> Fumarate + 1-(5'-Phosphoribosyl)-5-amino-4-imidazolecarboxamide (R04559, EC 4.3.2.2). Catalysed by adenylosuccinate lyase: WPG_2614.
10. 1-(5'-Phosphoribosyl)-5-amino-4-imidazolecarboxamide => 1-(5'-Phosphoribosyl)-5-formamido-4-imidazolecarboxamide. 10-Formyltetrahydrofolate + 1-(5'-Phosphoribosyl)-5-amino-4-imidazolecarboxamide <=> Tetrahydrofolate + 1-(5'-Phosphoribosyl)-5-formamido-4-imidazolecarboxamide (R04560, EC 2.1.2.3). Catalysed by phosphoribosylaminoimidazolecarboxamide formyltransferase / IMP cyclohydrolase: WPG_2084.
11. 1-(5'-Phosphoribosyl)-5-formamido-4-imidazolecarboxamide <=> IMP. IMP + H2O <=> 1-(5'-Phosphoribosyl)-5-formamido-4-imidazolecarboxamide (R01127, EC 3.5.4.10). Catalysed by phosphoribosylaminoimidazolecarboxamide formyltransferase / IMP cyclohydrolase: WPG_2084.

Reaction sequence 2:
1. IMP => Xanthosine 5'-phosphate. IMP + NAD+ + H2O <=> Xanthosine 5'-phosphate + NADH + H+ (R01130, EC 1.1.1.205). Catalysed by IMP dehydrogenase: WPG_0052.
2. Xanthosine 5'-phosphate => GMP. ATP + Xanthosine 5'-phosphate + Ammonia <=> AMP + Diphosphate + GMP (R01230, EC 6.3.5.2). Catalysed by GMP synthase (glutamine-hydrolysing): WPG_2540. Alternatively: ATP + Xanthosine 5'-phosphate + L-Glutamine + H2O <=> AMP + Diphosphate + GMP + L-Glutamate (R01231, EC 6.3.5.2). Catalysed by GMP synthase (glutamine-hydrolysing): WPG_2540.
3. GMP <=> GDP. ATP + GMP <=> ADP + GDP (R00332, EC 2.7.4.8). Catalysed by guanylate kinase: WPG_1529.
4. GDP <=> GTP. ATP + GDP <=> ADP + GTP (R00330, EC 2.7.4.6). Catalysed by nucleoside-diphosphate kinase: WPG_0027.

Reaction sequence 3:
1. IMP => N6-(1,2-Dicarboxyethyl)-AMP. GTP + IMP + L-Aspartate <=> GDP + Orthophosphate + N6-(1,2-Dicarboxyethyl)-AMP (R01135, EC 6.3.4.4). Catalysed by adenylosuccinate synthase: WPG_0269.
2. N6-(1,2-Dicarboxyethyl)-AMP => AMP. N6-(1,2-Dicarboxyethyl)-AMP <=> Fumarate + AMP (R01083, EC 4.3.2.2). Catalysed by adenylosuccinate lyase: WPG_2614.
3. AMP <=> ADP. ATP + AMP <=> 2 ADP (R00127, EC 2.7.4.3). Catalysed by adenylate kinase: WPG_0363, WPG_0581.
4. ADP <=> ATP. ATP + NDP <=> ADP + Nucleoside triphosphate (R00331, EC 2.7.4.6). Catalysed by nucleoside-diphosphate kinase: WPG_0027.

Reaction sequence 4:
1. ADP => dADP. dADP + Thioredoxin disulfide + H2O <=> Thioredoxin + ADP (R02017, EC 1.17.4.1). Catalysed by ribonucleoside-diphosphate reductase alpha chain: WPG_1023; ribonucleoside-diphosphate reductase beta chain: WPG_1024.
2. dADP <=> dATP. ATP + dADP <=> ADP + dATP (R01137, EC 2.7.4.6). Catalysed by nucleoside-diphosphate kinase: WPG_0027.
3. New starting compound: GDP => dGDP. dGDP + Thioredoxin disulfide + H2O <=> GDP + Thioredoxin (R02019, EC 1.17.4.1). Catalysed by ribonucleoside-diphosphate reductase alpha chain: WPG_1023; ribonucleoside-diphosphate reductase beta chain: WPG_1024.
4. dGDP <=> dGTP. ATP + dGDP <=> ADP + dGTP (R01857, EC 2.7.4.6). Catalysed by nucleoside-diphosphate kinase: WPG_0027.
5. New starting compound: CDP => dCDP. dCDP + Thioredoxin disulfide + H2O <=> Thioredoxin + CDP (R02024, EC 1.17.4.1). Catalysed by ribonucleoside-diphosphate reductase alpha chain: WPG_1023; ribonucleoside-diphosphate reductase beta chain: WPG_1024.
6. dCDP => dCTP. ATP + dCDP <=> ADP + dCTP (R02326, EC 2.7.4.6). Catalysed by nucleoside-diphosphate kinase: WPG_0027.
7. New starting compound: UDP => dUDP. dUDP + Thioredoxin disulfide + H2O <=> Thioredoxin + UDP (R02018, EC 1.17.4.1). Catalysed by ribonucleoside-diphosphate reductase alpha chain: WPG_1023; ribonucleoside-diphosphate reductase beta chain: WPG_1024.
8. dUDP => dUTP. ATP + dUDP <=> ADP + dUTP (R02331, EC 2.7.4.6). Catalysed by nucleoside-diphosphate kinase: WPG_0027.

Reaction sequence 5:
1. GMP => Guanosine. GMP + H2O <=> Guanosine + Orthophosphate (R01227, EC 3.1.3.5). Catalysed by 5'-nucleotidase: WPG_3514; 5'/3'-nucleotidase: WPG_1923.
2. Guanosine <=> Guanine. Guanosine + Orthophosphate <=> Guanine + alpha-D-Ribose 1-phosphate (R02147, EC 2.4.2.1). Catalysed by purine-nucleoside phosphorylase: WPG_1829.
3. Guanine => Xanthine. Guanine + H2O <=> Xanthine + Ammonia (R01676, EC 3.5.4.3). Catalysed by guanine deaminase: WPG_1841.
4. Xanthine => Urate. Xanthine + NAD+ + H2O <=> Urate + NADH + H+ (R02103, EC 1.17.1.4). Catalysed by xanthine dehydrogenase small subunit: WPG_1840; xanthine dehydrogenase large subunit: WPG_1839.

Reaction sequence 6 (genes listed for only part of it):
1. AMP => IMP. Reaction R00181. No gene is listed for this step.
2. IMP => Inosine. IMP + H2O <=> Inosine + Orthophosphate (R01126, EC 3.1.3.5). Catalysed by 5'-nucleotidase: WPG_3514; 5'/3'-nucleotidase: WPG_1923.
3. From the substrate of step 1: AMP => Adenosine. AMP + H2O <=> Adenosine + Orthophosphate (R00183, EC 3.1.3.5). Catalysed by 5'-nucleotidase: WPG_3514; 5'/3'-nucleotidase: WPG_1923.
4. Adenosine => Inosine. Reaction R01560. No gene is listed for this step.
5. Inosine <=> Hypoxanthine. Inosine + Orthophosphate <=> Hypoxanthine + alpha-D-Ribose 1-phosphate (R01863, EC 2.4.2.1). Catalysed by purine-nucleoside phosphorylase: WPG_1829.
6. Hypoxanthine => Xanthine. Hypoxanthine + NAD+ + H2O <=> Xanthine + NADH + H+ (R01768, EC 1.17.1.4). Catalysed by xanthine dehydrogenase small subunit: WPG_1840; xanthine dehydrogenase large subunit: WPG_1839.
7. Xanthine => Urate. Reaction R02103 (WPG_1840, WPG_1839), as in step 4 of reaction sequence 5.

Further reactions:
- D-Ribose 5-phosphate => 5-Phospho-alpha-D-ribose 1-diphosphate. ATP + D-Ribose 5-phosphate <=> AMP + 5-Phospho-alpha-D-ribose 1-diphosphate (R01049, EC 2.7.6.1). Catalysed by ribose-phosphate pyrophosphokinase: WPG_1074.
- Adenine => Hypoxanthine. Adenine + H2O <=> Hypoxanthine + Ammonia (R01244, EC 3.5.4.2). Catalysed by adenine deaminase: WPG_3419.
- Adenine <=> Deoxyadenosine. Deoxyadenosine + Orthophosphate <=> Adenine + 2-Deoxy-D-ribose 1-phosphate (R02557, EC 2.4.2.1). Catalysed by purine-nucleoside phosphorylase: WPG_1829.
- Deoxyadenosine => dAMP. ATP + Deoxyadenosine <=> ADP + dAMP (R02089, EC 2.7.1.76). Catalysed by deoxyadenosine/deoxycytidine kinase: WPG_0753.
- dAMP <=> dADP. ATP + dAMP <=> ADP + dADP (R01547, EC 2.7.4.3). Catalysed by adenylate kinase: WPG_0363, WPG_0581.
- dAMP <=> Deoxyadenosine. dAMP + H2O <=> Deoxyadenosine + Orthophosphate (R02088, EC 3.1.3.5). Catalysed by 5'-nucleotidase: WPG_3514; 5'/3'-nucleotidase: WPG_1923.
- Deoxyinosine <=> Hypoxanthine. Deoxyinosine + Orthophosphate <=> Hypoxanthine + 2-Deoxy-D-ribose 1-phosphate (R02748, EC 2.4.2.1). Catalysed by purine-nucleoside phosphorylase: WPG_1829.
- Adenosine <=> Adenine. Adenosine + Orthophosphate <=> Adenine + alpha-D-Ribose 1-phosphate (R01561, EC 2.4.2.1). Catalysed by purine-nucleoside phosphorylase: WPG_1829.
- Xanthosine 5'-phosphate => Xanthosine. Xanthosine 5'-phosphate + H2O <=> Xanthosine + Orthophosphate (R02719, EC 3.1.3.5). Catalysed by 5'-nucleotidase: WPG_3514; 5'/3'-nucleotidase: WPG_1923.
- Xanthosine <=> Xanthine. Xanthosine + Orthophosphate <=> Xanthine + alpha-D-Ribose 1-phosphate (R02297, EC 2.4.2.1). Catalysed by purine-nucleoside phosphorylase: WPG_1829.
- ATP => 3',5'-Cyclic AMP. ATP <=> 3',5'-Cyclic AMP + Diphosphate (R00089, EC 4.6.1.1). Catalysed by adenylate cyclase: WPG_3369, WPG_0241, WPG_1204.
- dGTP => dGMP. dGTP + H2O <=> dGMP + Diphosphate (R01855, EC 3.6.1.-). Catalysed by XTP/dITP diphosphohydrolase: WPG_2631.
- dGMP <=> Deoxyguanosine. dGMP + H2O <=> Deoxyguanosine + Orthophosphate (R01968, EC 3.1.3.5). Catalysed by 5'-nucleotidase: WPG_3514; 5'/3'-nucleotidase: WPG_1923.
- dGMP <=> dGDP. ATP + dGMP <=> ADP + dGDP (R02090, EC 2.7.4.8). Catalysed by guanylate kinase: WPG_1529.
- N6-Succino-2-amino-2'-deoxyadenylate => dZMP. N6-Succino-2-amino-2'-deoxyadenylate <=> dZMP + Fumarate (R12851, EC 4.3.2.2). Catalysed by adenylosuccinate lyase: WPG_2614.
- dZMP => dZDP. dZMP + ATP <=> dZDP + ADP (R12852, EC 2.7.4.8). Catalysed by guanylate kinase: WPG_1529.
- dZDP => dZTP. dZDP + ATP <=> dZTP + ADP (R12853, EC 2.7.4.6). Catalysed by nucleoside-diphosphate kinase: WPG_0027.
- Deoxyguanosine <=> Guanine. Deoxyguanosine + Orthophosphate <=> Guanine + 2-Deoxy-D-ribose 1-phosphate (R01969, EC 2.4.2.1). Catalysed by purine-nucleoside phosphorylase: WPG_1829.
- dGTP => Deoxyguanosine. dGTP + H2O <=> Deoxyguanosine + Triphosphate (R01856, EC 3.1.5.1). Catalysed by dGTPase: WPG_1013.
- GTP => Guanosine 3'-diphosphate 5'-triphosphate. ATP + GTP <=> AMP + Guanosine 3'-diphosphate 5'-triphosphate (R00429, EC 2.7.6.5). Catalysed by GTP diphosphokinase / guanosine-3',5'-bis(diphosphate) 3'-diphosphatase: WPG_0267.
- Guanosine 3'-diphosphate 5'-triphosphate <=> Guanosine 3',5'-bis(diphosphate). Guanosine 3'-diphosphate 5'-triphosphate + H2O <=> Guanosine 3',5'-bis(diphosphate) + Orthophosphate (R03409, EC 3.6.1.11, 3.6.1.40). Catalysed by exopolyphosphatase / guanosine-5'-triphosphate,3'-diphosphate pyrophosphatase: WPG_2926.
- Guanosine 3',5'-bis(diphosphate) <=> GDP. Guanosine 3',5'-bis(diphosphate) + H2O <=> GDP + Diphosphate (R00336, EC 3.1.7.2). Catalysed by GTP diphosphokinase / guanosine-3',5'-bis(diphosphate) 3'-diphosphatase: WPG_0267.
- GTP => 3',5'-Cyclic GMP. GTP <=> 3',5'-Cyclic GMP + Diphosphate (R00434, EC 4.6.1.1). Catalysed by adenylate cyclase: WPG_3369, WPG_0241, WPG_1204.
- IDP <=> ITP. ATP + IDP <=> ADP + ITP (R00722, EC 2.7.4.6). Catalysed by nucleoside-diphosphate kinase: WPG_0027.
- ITP => IMP. ITP + H2O <=> IMP + Diphosphate (R00720, EC 3.6.1.66). Catalysed by XTP/dITP diphosphohydrolase: WPG_2631.
- alpha-D-Ribose 1-phosphate <=> D-Ribose 5-phosphate (R01057, EC 5.4.2.2). Catalysed by phosphoglucomutase: WPG_2583.
- XTP => Xanthosine 5'-phosphate. XTP + H2O <=> Xanthosine 5'-phosphate + Diphosphate (R02720, EC 3.6.1.66). Catalysed by XTP/dITP diphosphohydrolase: WPG_2631.
- dIDP <=> dITP. ATP + dIDP <=> ADP + dITP (R03530, EC 2.7.4.6). Catalysed by nucleoside-diphosphate kinase: WPG_0027.
- dITP => 2'-Deoxyinosine 5'-phosphate. dITP + H2O <=> 2'-Deoxyinosine 5'-phosphate + Diphosphate (R03531, EC 3.6.1.66). Catalysed by XTP/dITP diphosphohydrolase: WPG_2631.
- 3'-AMP => Adenosine. 3'-AMP + H2O <=> Adenosine + Orthophosphate (R01562, EC 3.1.3.6). Catalysed by 5'/3'-nucleotidase: WPG_1923.
- Guanosine 3'-phosphate => Guanosine. Guanosine 3'-phosphate + H2O <=> Guanosine + Orthophosphate (R02148, EC 3.1.3.6). Catalysed by 5'/3'-nucleotidase: WPG_1923.
- Sulfate => Adenylyl sulfate. ATP + Sulfate <=> Diphosphate + Adenylyl sulfate (R00529, EC 2.7.7.4). Catalysed by sulfate adenylyltransferase subunit 1: WPG_1953; sulfate adenylyltransferase subunit 2: WPG_1952.
- Adenylyl sulfate => 3'-Phosphoadenylyl sulfate. ATP + Adenylyl sulfate <=> ADP + 3'-Phosphoadenylyl sulfate (R00509, EC 2.7.1.25). Catalysed by adenylylsulfate kinase: WPG_1951.

The pathway described above: Purine metabolism - Winogradskyella sp. PG-2
KEGG pathway win00230
Class: Metabolism > Nucleotide metabolism

Modules complete in this genome:
- De novo purine biosynthesis, PRPP + glutamine => IMP (M00048)
- Adenine ribonucleotide biosynthesis, IMP => ADP,ATP (M00049)
- Guanine ribonucleotide biosynthesis, IMP => GDP,GTP (M00050)
- Deoxyribonucleotide biosynthesis, ADP/GDP/CDP/UDP => dATP/dGTP/dCTP/dUTP (M00053)
- PRPP biosynthesis, ribose-5P => PRPP (M00005)
- Guanine ribonucleotide degradation, GMP => Urate (M00959)
